Selenocysteinyl-tRNA(Sec) biosynthesis in Brachyspira hyodysenteriae WA1

Class: Aminoacyl-tRNA biosynthesis. Proteins placed by automatic annotation (unreviewed entries).

Sub-pathway: selenocysteinyl-tRNA(Sec) from L-seryl-tRNA(Sec) (bacterial route)
Step 1 of 1: L-seryl-tRNA(Sec) selenium transferase (EC 2.9.1.1). Genes: selA (BHWA1_00360, A0A3B6V8V5)
  L-seryl-tRNA(Sec) + selenophosphate + H(+) = L-selenocysteinyl-tRNA(Sec) + phosphate [RHEA:22728]
